# Peroxisome - Streptomyces stoeckheimensis
KEGG pathway ssto04146
Organism: Streptomyces stoeckheimensis (Prokaryotes > Bacteria > Actinomycetota > Streptomyces)
The steps and any description are KEGG's general ones. This genome's genes are matched to them by orthology.
Only part of this genome's gene assignments is listed here.
Class: Cellular Processes > Transport and catabolism

Genes
* ACE1OC_08100: long-chain fatty acid--CoA ligase [K01897; EC 6.2.1.3]
* ACE1OC_17545: long-chain fatty acid--CoA ligase [K01897; EC 6.2.1.3]
* ACE1OC_29320: long-chain fatty acid--CoA ligase [K01897; EC 6.2.1.3]
* nudC (ACE1OC_14195): NAD+ diphosphatase [K03426; EC 3.6.1.22]
* ACE1OC_09000: catalase [K03781; EC 1.11.1.6]
* ACE1OC_36735: catalase [K03781; EC 1.11.1.6]
